DNA damage response > nucleotide excision repair (NER) > multi-functional TFIIh complex > core module > subunit TFB2
Triticum aestivum, MapMan bin assignment (PLAZA 5.0)

Identifier: 14.6.3.2.5
Parent bin: DNA damage response > nucleotide excision repair (NER) > multi-functional TFIIh complex > core module

Genes assigned to this bin (3):
- LOC123047439 (general transcription and DNA repair factor IIH subunit TFB2)
- LOC123055239 (general transcription and DNA repair factor IIH subunit TFB2)
- LOC123191074 (general transcription and DNA repair factor IIH subunit TFB2)
